Biosynthesis of various plant secondary metabolites - Enterococcus hirae
KEGG pathway ehr00999
Organism: Enterococcus hirae (Prokaryotes > Bacteria > Bacilli > Enterococcus)
The steps and any description are KEGG's general ones. This genome's genes are matched to them by orthology.
Class: Metabolism > Biosynthesis of other secondary metabolites

## Reactions
  L-Methionine => S-Adenosyl-L-methionine. Orthophosphate + Diphosphate + S-Adenosyl-L-methionine <=> ATP + L-Methionine + H2O (R00177, EC 2.5.1.6). Catalysed by S-adenosylmethionine synthetase: EHR_05825.
  cis-beta-D-Glucosyl-2-hydroxycinnamate => cis-2-Hydroxycinnamate. cis-beta-D-Glucosyl-2-hydroxycinnamate + H2O <=> cis-2-Hydroxycinnamate + D-Glucose (R04998, EC 3.2.1.21). Catalysed by beta-glucosidase: EHR_10485, EHR_10940; beta-glucosidase: EHR_09245.
